Bordetella holmesii J862
========================

Carbohydrate-active enzymes of this genome, by CAZy family (locus or protein name [GenBank protein]).
Taxonomy ID: 35814
Lineage: cellular organisms; Bacteria; Pseudomonadati; Pseudomonadota; Betaproteobacteria; Burkholderiales; Alcaligenaceae; Bordetella
Glycoside Hydrolases (GH) in 12 proteins; GlycosylTransferases (GT) in 32 proteins; Carbohydrate Esterases (CE) in 1 proteins; Carbohydrate-Binding Modules (CBM) in 3 proteins

GH3
  FYA36_07280 (NagZ) [QJP52927.1]
GH23
  FYA36_17615 [QJP54554.1]
  FYA36_07565 [QJP52972.1]
GH23+CBM50+CBM50
  FYA36_03160 [QJP52291.1]
GH31
  FYA36_15000 [QJP54133.1]
GH102
  FYA36_01630 [QJP52028.1]
GH103
  FYA36_05105 (MltB) [QJP52586.1]
  FYA36_04920 [QJP52555.1]
GH105
  FYA36_01300 [QJP51971.1]
GHnc
  FYA36_15645 [QJP54226.1]
  FYA36_09515 (MltG) [QJP53276.1]
  FYA36_02020 [QJP52098.1]
GT2
  FYA36_10325 (fragment) [QJP54851.1]
  FYA36_03250 [QJP52303.1]
  FYA36_13560 [QJP53906.1]
  FYA36_05420 [QJP52638.1]
GT4
  FYA36_14175 [QJP54008.1]
  FYA36_05410 [QJP52636.1]
  FYA36_05435 [QJP52640.1]
  FYA36_12725 [QJP53776.1]
  FYA36_17690 [QJP54568.1]
  FYA36_01125 [QJP51946.1]
  FYA36_00475 (fragment) [QJP51835.1]
  FYA36_14190 [QJP54010.1]
  FYA36_05425 [QJP52639.1]
  FYA36_18040 [QJP54632.1]
  FYA36_14170 [QJP54007.1]
  FYA36_10300 [QJP53407.1]
GT9
  FYA36_17875 (WaaC) [QJP54601.1]
  FYA36_05450 [QJP52643.1]
GT19
  FYA36_09640 (LpxB) [QJP53298.1]
GT28
  FYA36_03590 (MurG) [QJP52353.1]
GT30
  FYA36_17870 [QJP54600.1]
GT51
  FYA36_06170 (PbpC) [QJP52746.1]
  FYA36_02705 (MtgA) [QJP52214.1]
  FYA36_06465 [QJP52794.1]
  FYA36_00400 [QJP51822.1]
GT104
  FYA36_15665 (EarP) [QJP54229.1]
GT107+GT107
  FYA36_14945 (fragment) [QJP54945.1]
GT119
  FYA36_01955 (RodA) [QJP52086.1]
  FYA36_03585 (FtsW) [QJP52352.1]
GT121
  FYA36_17900 [QJP54606.1]
  FYA36_12980 [QJP53819.1]
  FYA36_11490 (fragment) [QJP53599.1]
CE11
  FYA36_03620 [QJP52359.1]
CBM50
  FYA36_10650 [QJP54860.1]
  FYA36_06775 [QJP52840.1]